# Sp_146820_ahao targets

Organism: Spinacia oleracea
Source: PlantRegMap
Method: promoter scan with the factor's binding motif, no further support

Genes with the motif in their promoter (472):
Sp_194801z10120 Sp_043750_amkp Sp_150380_hrfr Sp_145591z5645 Sp_208231z13382 Sp_169440_weiu Sp_044860_drdh Sp_089770_riey Sp_185550_myud Sp_034161z1287 Sp_208001z12488 Sp_041030_ouqw Sp_168630_prem Sp_008740_hruy Sp_095110_cwjw Sp_027161z1040 Sp_197351z10459 Sp_077730_eqpc Sp_189550_rsyj Sp_208921z15380 Sp_080690_mgfm Sp_171860_jose Sp_061290_ewdn Sp_207811z12261 Sp_153901z6078
Sp_017470_eqfy Sp_047150_hpso Sp_171291z7525 Sp_111920_ynrj Sp_183991z8765 Sp_208870_xsmk Sp_208591z14560 Sp_005351z314 Sp_158811z6471 Sp_005020_gmns Sp_160470_gguo Sp_157361z6376 Sp_089170_coeu Sp_140590_pcst Sp_085781z3039 Sp_208181z13035 Sp_156101z6236 Sp_131260_snnc Sp_164281z6881 Sp_138171z5273 Sp_068701z2404 Sp_082630_tdqs Sp_190850_rwsk Sp_207821z12313 Sp_120140_prha
Sp_212530_oxqa Sp_141490_fukt Sp_083760_gqey Sp_073340_rjip Sp_156101z6237 Sp_129480_sxed Sp_102930_hwzn Sp_164801z7039 Sp_207831z12436 Sp_187950_effm Sp_097380_arno Sp_211201z17392 Sp_209321z16141 Sp_038000_ftpx Sp_133020_kcxs Sp_164801z7072 Sp_194801z10125 Sp_142930_jzer Sp_042471z1618 Sp_052521z1905 Sp_208481z14104 Sp_153931z6085 Sp_154841z6125 Sp_043990_azmf Sp_193801z10029
Sp_208391z13879 Sp_208491z14140 Sp_208871z15330 Sp_209601z16367 Sp_202921z11431 Sp_200090_zjjj Sp_202921z11319 Sp_163811z6791 Sp_169920_uqct Sp_039580_iyyu Sp_172710_fqon Sp_168770_mkge Sp_183990_cxey Sp_205150_tmas Sp_132290_iexy Sp_044921z1692 Sp_168210_oroc Sp_120490_xjpd Sp_008210_rqqs Sp_103730_zsyy Sp_208251z13515 Sp_210350_xwkn Sp_189721z9443 Sp_133410_qxcz Sp_156350_gpxp
Sp_186501z9068 Sp_109880_nxyz Sp_001530_agau Sp_053051z1920 Sp_186910_cfpg Sp_207490_dtuy Sp_100200_xhim Sp_038760_quod Sp_184010_kygh Sp_007690_zxxr Sp_184001z8771 Sp_190890_sjfq Sp_153700_yurr Sp_130800_hnwd Sp_005351z321 Sp_202321z11188 Sp_208750_xkek Sp_113930_opwh Sp_180181z8298 Sp_154841z6141 Sp_100160_pzrw Sp_191650_wmqt Sp_070580_zetq Sp_164301z6941 Sp_175731z7970
Sp_185190_momy Sp_183131z8612 Sp_160740_axyd Sp_034910_oips Sp_164890_xeko Sp_158811z6486 Sp_203870_depk Sp_049000_pzzw Sp_003390_ynsd Sp_135980_xjzj Sp_181830_zxpj Sp_167150_njcj Sp_091620_ajxa Sp_171320_gmgq Sp_064860_rhru Sp_208541z14259 Sp_123800_gtqk Sp_025820_mrts Sp_211621z17633 Sp_139121z5321 Sp_184011z8809 Sp_022180_nann Sp_208241z13478 Sp_016390_trim Sp_015530_cfxu
Sp_180671z8372 Sp_207831z12434 Sp_208181z13066 Sp_119540_twez Sp_201010_mwds Sp_208201z13205 Sp_005341z282 Sp_208971z15518 Sp_199581z10875 Sp_104871z3796 Sp_171301z7566 Sp_164291z6910 Sp_209211z15877 Sp_208391z13869 Sp_149641z5879 Sp_208551z14267 Sp_006020_ahcc Sp_039900_repk Sp_005351z358 Sp_015070_ztfj Sp_164281z6880 Sp_209940_wmtn Sp_159980_tmni Sp_195930_qmzu Sp_011471z593
Sp_016230_mfhs Sp_126720_tcjh Sp_123860_woyu Sp_037280_ckkn Sp_040091z1503 Sp_216991z18623 Sp_075171z2621 Sp_206741z12103 Sp_111830_yyhh Sp_120190_wezk Sp_014050_fdgk Sp_210341z16958 Sp_089931z3162 Sp_184001z8797 Sp_182270_ifau Sp_137230_jwhm Sp_139521z5335 Sp_111050_gxjg Sp_164301z6955 Sp_054960_kggw Sp_145900_natm Sp_173630_tgmz Sp_208231z13422 Sp_189821z9532 Sp_124990_sqjh
Sp_216001z18566 Sp_138501z5299 Sp_200280_jrar Sp_164510_uayq Sp_127550_dtee Sp_210161z16815 Sp_208951z15482 Sp_183131z8586 Sp_202321z11190 Sp_202921z11366 Sp_024661z963 Sp_144170_kcsi Sp_209531z16273 Sp_202921z11281 Sp_147920_ajfi Sp_117900_iiai Sp_103050_eukp Sp_097330_nost Sp_190570_rjoz Sp_028560_swuw Sp_084741z2998 Sp_026730_iwdz Sp_145450_pegr Sp_166230_geue Sp_054770_jipx
Sp_097350_azys Sp_206241z12040 Sp_208971z15521 Sp_207821z12357 Sp_195631z10259 Sp_120110_nsap Sp_209831z16613 Sp_208150_ikpt Sp_208781z15072 Sp_149071z5844 Sp_044720_xsch Sp_183981z8756 Sp_208181z13075 Sp_150390_kput Sp_144881z5612 Sp_147700_rqrz Sp_209071z15725 Sp_193090_uzrj Sp_007900_auyy Sp_070531z2452 Sp_208031z12586 Sp_207821z12335 Sp_194120_eggr Sp_009981z520 Sp_155690_sqcd
Sp_207811z12262 Sp_189821z9522 Sp_188071z9247 Sp_213471z18131 Sp_053900_csuu Sp_202921z11432 Sp_040040_yenz Sp_204421z11747 Sp_207821z12314 Sp_208591z14473 Sp_192481z9884 Sp_051431z1872 Sp_111021z4141 Sp_180440_nmyf Sp_194731z10102 Sp_109371z4065 Sp_023710_rudc Sp_000980_azwd Sp_201421z11091 Sp_076970_gxzp Sp_065800_oxsr Sp_156290_ejss Sp_106950_aekr Sp_011480_zyqm Sp_045571z1707
Sp_077720_scsm Sp_054580_epqi Sp_111381z4194 Sp_180181z8299 Sp_167711z7367 Sp_032050_xtey Sp_103280_mits Sp_013301z648 Sp_208001z12483 Sp_062280_msqu Sp_175660_wduc Sp_011880_oone Sp_095471z3412 Sp_079771z2769 Sp_208241z13470 Sp_208971z15519 Sp_020511z848 Sp_208231z13342 Sp_195631z10238 Sp_060760_chpf Sp_052440_gasq Sp_204541z11769 Sp_210211z16835 Sp_050380_nrqo Sp_197161z10437
Sp_109051z4051 Sp_164801z7076 Sp_183100_pgmz Sp_180721z8383 Sp_195811z10316 Sp_208441z13991 Sp_119770_faik Sp_158811z6500 Sp_193781z10016 Sp_208041z12691 Sp_071240_odew Sp_050490_oqae Sp_208041z12628 Sp_189170_cznj Sp_037791z1444 Sp_192471z9865 Sp_205091z11887 Sp_071580_ztii Sp_202921z11354 Sp_180671z8355 Sp_157180_xsti Sp_208691z14721 Sp_208351z13756 Sp_036430_eqcq Sp_199601z10918
Sp_183131z8613 Sp_189730_cfcu Sp_171651z7651 Sp_180600_xmih Sp_202321z11189 Sp_195631z10260 Sp_174560_ffjk Sp_149140_cwds Sp_051140_mozf Sp_127500_ntro Sp_129241z4916 Sp_115801z4409 Sp_208041z12611 Sp_207821z12307 Sp_208391z13824 Sp_190351z9606 Sp_208191z13148 Sp_016010_satd Sp_178840_tinf Sp_208491z14177 Sp_185200_rsec Sp_210291z16922 Sp_193800_ncxw Sp_188901z9342 Sp_061970_qrdq
Sp_138950_gnxt Sp_207520_khcy Sp_208391z13851 Sp_199601z10910 Sp_005341z275 Sp_199700_wqky Sp_180671z8354 Sp_162781z6711 Sp_005331z179 Sp_208571z14427 Sp_053860_hkwo Sp_208241z13477 Sp_045150_yprq Sp_170480_uwzm Sp_014110_sfps Sp_171291z7540 Sp_100750_wpda Sp_190830_pfcy Sp_116490_xpdo Sp_094450_sncr Sp_081700_neck Sp_175160_wjjm Sp_158620_jdsz Sp_005351z313 Sp_188361z9261
Sp_207821z12377 Sp_154841z6140 Sp_209751z16532 Sp_192480_ahxx Sp_209121z15793 Sp_005770_rzac Sp_192290_wekc Sp_027230_xpxw Sp_193781z9997 Sp_116820_oodk Sp_194801z10106 Sp_105240_oecr Sp_079980_ikut Sp_208351z13744 Sp_087320_osjm Sp_208231z13348 Sp_199571z10817 Sp_215190_xoiy Sp_105800_zrmc Sp_029631z1104 Sp_117611z4473 Sp_025810_ngts Sp_197541z10541 Sp_157341z6337 Sp_054060_txif
Sp_208821z15171 Sp_208351z13743 Sp_179530_qgpz Sp_210641z17219 Sp_182320_mpms Sp_013821z673 Sp_142870_nomu Sp_047940_ustt Sp_130130_hccx Sp_208231z13349 Sp_189670_pjdr Sp_171501z7589 Sp_166460_dcyq Sp_208691z14760 Sp_097940_mhgu Sp_052221z1896 Sp_008680_odht Sp_131111z4995 Sp_164230_jnpu Sp_138010_ajjs Sp_107430_uszh Sp_207821z12334 Sp_209241z15981 Sp_039510_okya Sp_213960_mseg
Sp_202921z11282 Sp_055990_yuqk Sp_209271z16083 Sp_058600_crcc Sp_208761z14856 Sp_146410_qhmq Sp_073380_gznq Sp_133540_xkag Sp_048340_zotx Sp_207821z12323 Sp_008341z473 Sp_187071z9116 Sp_211361z17475 Sp_154841z6139 Sp_215440_kxan Sp_210910_eepr Sp_156101z6264 Sp_199591z10884 Sp_192471z9883 Sp_006950_gnmq Sp_195631z10249 Sp_208481z14089 Sp_169321z7425 Sp_092311z3288 Sp_208430_zwdj
Sp_183131z8610 Sp_144480_tind Sp_036600_urpa Sp_049420_jnto Sp_175800_utfq Sp_208241z13459 Sp_208431z13930 Sp_026651z1021 Sp_207821z12308 Sp_187020_oxmk Sp_008940_zrjz Sp_132901z5064 Sp_208781z15073 Sp_176860_cqhg Sp_013401z655 Sp_208041z12609 Sp_208041z12690 Sp_102080_qewa Sp_086350_wggi Sp_141650_ddus Sp_063490_zxuq Sp_174720_dzho
